Organism: Homo sapiens
Evidence: text mining, prediction, high-throughput screens or automatic expansion of pathway diagrams; not curated as such by hand

Text-mined or predicted regulation:
- Transcription factors without a cited paper, each regulates transcription of [this gene product]: CEBPA, CTCF, EGR1, ESR1, ETS1, FOXA1, GATA3, HNF4A, SOX2, STAT1, TFAP2C, ZNF263 [PAZAR, DoRothEA confidence D]

Target: FGF19
Identifier: O95750
Protein name: Fibroblast growth factor 19